One subsystem of AGORA2 Yersinia kristensenii Y231, a genome-scale metabolic model of Yersinia kristensenii Y231, version 2.01: 11 reactions and 16 genes.

1. 3-deoxy-D-arabino-heptulosonate 7-phosphate synthetase, EC 4.1.2.15
   D-Erythrose 4-phosphate + H2O + Phosphoenolpyruvate => 2-Dehydro-3-deoxy-D-arabino-heptonate 7-phosphate + phosphate  (cytosol)
   Genes: (Yersinia_kristensenii_Y231__.RAST.CDS.1667 or Yersinia_kristensenii_Y231__.RAST.CDS.1183 or Yersinia_kristensenii_Y231__.RAST.CDS.300) and unknown genes
   MetaNetX MNXR1486

2. 3-dehydroquinate synthase, EC 4.2.3.4
   2-Dehydro-3-deoxy-D-arabino-heptonate 7-phosphate => 3-Dehydroquinate + phosphate  (cytosol)
   Genes: Yersinia_kristensenii_Y231__.RAST.CDS.2375
   MetaNetX MNXR1594

3. 3-dehydroquinate dehydratase, irreversible, EC 4.2.1.10
   3-Dehydroquinate => 3-Dehydroshikimate + H2O  (cytosol)
   Genes: Yersinia_kristensenii_Y231__.RAST.CDS.3028
   MetaNetX MNXR55233

4. shikimate dehydrogenase, EC 1.1.1.25
   3-Dehydroshikimate + H+ + NADPH <=> NADP+ + Shikimate  (cytosol)
   Genes: Yersinia_kristensenii_Y231__.RAST.CDS.2282 or Yersinia_kristensenii_Y231__.RAST.CDS.102
   MetaNetX MNXR55917

5. shikimate kinase, EC 2.7.1.71
   ATP + Shikimate => ADP + H+ + Shikimate 5-phosphate  (cytosol)
   Genes: Yersinia_kristensenii_Y231__.RAST.CDS.2376 or Yersinia_kristensenii_Y231__.RAST.CDS.3737
   MetaNetX MNXR4842

6. 3-phosphoshikimate 1-carboxyvinyltransferase, EC 2.5.1.19
   Phosphoenolpyruvate + Shikimate 5-phosphate <=> 5-O-(1-Carboxyvinyl)-3-phosphoshikimate + phosphate  (cytosol)
   Genes: Yersinia_kristensenii_Y231__.RAST.CDS.4213
   MetaNetX MNXR4464

7. chorismate synthase, EC 4.2.3.5
   5-O-(1-Carboxyvinyl)-3-phosphoshikimate => chorismate + phosphate  (cytosol)
   Genes: Yersinia_kristensenii_Y231__.RAST.CDS.3969
   MetaNetX MNXR1160

8. L-arogenate:2-oxoglutarate aminotransferase, EC 2.6.1.57
   L-Arogenate + Oxaloacetate <=> L-aspartate + Prephenate  (cytosol)
   Genes: Yersinia_kristensenii_Y231__.RAST.CDS.2997
   MetaNetX MNXR8691

9. prephenate dehydratase, EC 4.2.1.51
   H+ + Prephenate => CO2 + H2O + keto-phenylpyruvate  (cytosol)
   Genes: Yersinia_kristensenii_Y231__.RAST.CDS.1665 or Yersinia_kristensenii_Y231__.RAST.CDS.1713
   MetaNetX MNXR4404

10. Phenylalanine Transaminase, EC 2.6.1.1, 2.6.1.42, 2.6.1.5, 2.6.1.57, 2.6.1.58, 2.6.1.9
   2-Oxoglutarate + L-phenylalanine <=> L-glutamate + keto-phenylpyruvate  (cytosol)
   Genes: Yersinia_kristensenii_Y231__.RAST.CDS.2997 or (unknown gene and Yersinia_kristensenii_Y231__.RAST.CDS.1029)
   Rhea 25155; KEGG R00694; MetaNetX MNXR102631

11. Phenylpropanoate Dioxygenase, EC 1.14.12.19
   H+ + NADH + O2 + Phenylpropanoate => cis-3-(3-carboxyethyl)-3,5-cyclohexadiene-1,2-diol + NAD+  (cytosol)
   Genes: Yersinia_kristensenii_Y231__.RAST.CDS.3481 and unknown gene
   MetaNetX MNXR4410

Subsystem: Phenylalanine metabolism